Organism: Cupriavidus taiwanensis LMG 19424. Proteins placed by automatic annotation (unreviewed entries).

Sub-pathway: N-formimidoyl-L-glutamate from L-histidine
Step 1 of 3: histidine ammonia-lyase (EC 4.3.1.3). Genes: hutH (RALTA_A2492, B3R6A6)
  L-histidine = trans-urocanate + NH4(+) [RHEA:21232]
Step 2 of 3: urocanate hydratase (EC 4.2.1.49). Genes: hutU2 (RALTA_A0654, B3R2V3), hutU1 (RALTA_A2491, B3R6A5)
  4-imidazolone-5-propanoate = trans-urocanate + H2O [RHEA:13101]

Sub-pathway: L-glutamate from N-formimidoyl-L-glutamate (hydrolase route)
Step 1 of 1: formimidoylglutamase (EC 3.5.3.8). Genes: hutG (RALTA_A0010, B2AFX8), hutG (RALTA_A0652, B3R2Z6)
  N-formimidoyl-L-glutamate + H2O = formamide + L-glutamate [RHEA:22492]

Pathway: L-histidine degradation into L-glutamate (amino-acid degradation) in Cupriavidus taiwanensis LMG 19424.
